Organism: Pseudomonas mosselii. Proteins placed by automatic annotation (unreviewed entries).

Sub-pathway: L-methionine from S-methyl-5-thio-alpha-D-ribose 1-phosphate
Step 1 of 6: S-methyl-5-thioribose-1-phosphate isomerase (EC 5.3.1.23). Genes: mtnA (FEM01_11365, A0A5R8Z642)
  5-(methylsulfanyl)-alpha-D-ribose 1-phosphate = 5-(methylsulfanyl)-D-ribulose 1-phosphate [RHEA:19989]
  5-deoxy-alpha-D-ribose 1-phosphate = 5-deoxy-D-ribulose 1-phosphate [RHEA:61296]

Pathway: L-methionine biosynthesis via salvage pathway (amino-acid biosynthesis) in Pseudomonas mosselii.
